Protein lipoylation via endogenous pathway in Ruegeria faecimaris

Class: Protein modification. Proteins placed by automatic annotation (unreviewed entries).

Sub-pathway: protein N(6)-(lipoyl)lysine from octanoyl-[acyl-carrier-protein]
Step 1 of 2: lipoyl(octanoyl) transferase (EC 2.3.1.181). Genes: lipB (SAMN06265380_101932, A0A521BMG8)
  octanoyl-[ACP] + L-lysyl-[protein] = N(6)-octanoyl-L-lysyl-[protein] + holo-[ACP] + H(+) [RHEA:17665]
Step 2 of 2: lipoyl synthase (EC 2.8.1.8). Genes: lipA (SAMN06265380_101749, A0A521BCF4), lipA (SAMN06265380_11498, A0A521EXE3)
  [[Fe-S] cluster scaffold protein carrying a second [4Fe-4S](2+) cluster] + N(6)-octanoyl-L-lysyl-[protein] + 2 oxidized [2Fe-2S]-[ferredoxin] + 2 S-adenosyl-L-methionine + 4 H(+) = [[Fe-S] cluster scaffold protein] + N(6)-[(R)-dihydrolipoyl]-L-lysyl-[protein] + 4 Fe(3+) + 2 hydrogen sulfide + 2 5'-deoxyadenosine + 2 L-methionine + 2 reduced [2Fe-2S]-[ferredoxin] [RHEA:16585]
